Citrate cycle (TCA cycle) - Xenorhabdus bovienii CS03
KEGG pathway xbv00020
Organism: Xenorhabdus bovienii CS03 (Prokaryotes > Bacteria > Enterobacteria > Xenorhabdus)
Genes are placed on KEGG's reference pathway by orthology. The organism may not use every step.
Class: Metabolism > Carbohydrate metabolism

The citrate cycle (TCA cycle, Krebs cycle) is an important aerobic pathway for the final steps of the oxidation of carbohydrates and fatty acids. The cycle starts with acetyl-CoA, the activated form of acetate, derived from glycolysis and pyruvate oxidation for carbohydrates and from beta oxidation of fatty acids. The two-carbon acetyl group in acetyl-CoA is transferred to the four-carbon compound of oxaloacetate to form the six-carbon compound of citrate. In a series of reactions two carbons in citrate are oxidized to CO2 and the reaction pathway supplies NADH for use in the oxidative phosphorylation and other metabolic processes. The pathway also supplies important precursor metabolites including 2-oxoglutarate. At the end of the cycle the remaining four-carbon part is transformed back to oxaloacetate. According to the genome sequence data, many organisms seem to lack genes for the full cycle, but contain genes for specific segments.

Citrate cycle (TCA cycle, Krebs cycle) (module M00009, complete in this genome):
(1) Acetyl-CoA + Oxaloacetate <=> Citrate. Citrate + CoA <=> Acetyl-CoA + H2O + Oxaloacetate (R00351, EC 2.3.3.1, 2.3.3.5). Catalysed by citrate synthase: gltA (XBW1_3500); 2-methylcitrate synthase: prpC (XBW1_1631), XBW1_3728.
(2) Citrate <=> Isocitrate. Citrate <=> cis-Aconitate + H2O (R01325, EC 4.2.1.3). Catalysed by aconitate hydratase: acnA (XBW1_2034); aconitate hydratase 2 / 2-methylisocitrate dehydratase: acnB (XBW1_3888). Then: Isocitrate <=> cis-Aconitate + H2O (R01900, EC 4.2.1.3). Catalysed by aconitate hydratase: acnA; aconitate hydratase 2 / 2-methylisocitrate dehydratase: acnB. Alternatively: Citrate <=> Isocitrate (R01324, EC 4.2.1.3). Catalysed by aconitate hydratase: acnA; aconitate hydratase 2 / 2-methylisocitrate dehydratase: acnB.
(3) Isocitrate => 2-Oxoglutarate. Isocitrate + NADP+ <=> Oxalosuccinate + NADPH + H+ (R01899, EC 1.1.1.42). Catalysed by isocitrate dehydrogenase: icd (XBW1_2457). Then: Oxalosuccinate <=> 2-Oxoglutarate + CO2 (R00268, EC 1.1.1.42). Catalysed by isocitrate dehydrogenase: icd. Alternatively: Isocitrate + NADP+ <=> 2-Oxoglutarate + CO2 + NADPH + H+ (R00267, EC 1.1.1.42). Catalysed by isocitrate dehydrogenase: icd.
(4) 2-Oxoglutarate + Enzyme N6-(lipoyl)lysine => [Dihydrolipoyllysine-residue succinyltransferase] S-succinyldihydrolipoyllysine. 2-Oxoglutarate + Thiamin diphosphate <=> 3-Carboxy-1-hydroxypropyl-ThPP + CO2 (R00621, EC 1.2.4.2). Catalysed by 2-oxoglutarate dehydrogenase E1 component: sucA (XBW1_3495). Then: 3-Carboxy-1-hydroxypropyl-ThPP + Enzyme N6-(lipoyl)lysine <=> [Dihydrolipoyllysine-residue succinyltransferase] S-succinyldihydrolipoyllysine + Thiamin diphosphate (R03316, EC 1.2.4.2). Catalysed by 2-oxoglutarate dehydrogenase E1 component: sucA. Alternatively: 2-Oxoglutarate + Enzyme N6-(lipoyl)lysine <=> [Dihydrolipoyllysine-residue succinyltransferase] S-succinyldihydrolipoyllysine + CO2 (R01700, EC 1.2.4.2). Catalysed by 2-oxoglutarate dehydrogenase E1 component: sucA.
(5) [Dihydrolipoyllysine-residue succinyltransferase] S-succinyldihydrolipoyllysine <=> Succinyl-CoA + Enzyme N6-(dihydrolipoyl)lysine. Succinyl-CoA + Enzyme N6-(dihydrolipoyl)lysine <=> CoA + [Dihydrolipoyllysine-residue succinyltransferase] S-succinyldihydrolipoyllysine (R02570, EC 2.3.1.61). Catalysed by 2-oxoglutarate dehydrogenase E2 component (dihydrolipoamide succinyltransferase): sucB (XBW1_3494).
(6) Enzyme N6-(dihydrolipoyl)lysine <=> Enzyme N6-(lipoyl)lysine. Enzyme N6-(dihydrolipoyl)lysine + NAD+ <=> Enzyme N6-(lipoyl)lysine + NADH + H+ (R07618, EC 1.8.1.4). Catalysed by dihydrolipoyl dehydrogenase: lpdA (XBW1_3889).
(7) Succinyl-CoA <=> Succinate. ATP + Succinate + CoA <=> ADP + Orthophosphate + Succinyl-CoA (R00405, EC 6.2.1.5). Catalysed by succinyl-CoA synthetase alpha subunit: sucD (XBW1_3492); succinyl-CoA synthetase beta subunit: sucC (XBW1_3493).
(8) Succinate <=> Fumarate. Quinone + Succinate <=> Hydroquinone + Fumarate (R02164, EC 1.3.5.1). Catalysed by succinate dehydrogenase flavoprotein subunit: sdhA (XBW1_3497); succinate dehydrogenase iron-sulfur subunit: sdhB (XBW1_3496); succinate dehydrogenase cytochrome b subunit: sdhC (XBW1_3499); succinate dehydrogenase membrane anchor subunit: sdhD (XBW1_3498); succinate dehydrogenase flavoprotein subunit: frdA (XBW1_0456); succinate dehydrogenase iron-sulfur subunit: frdB (XBW1_0455); succinate dehydrogenase subunit C: frdC (XBW1_0454); succinate dehydrogenase subunit D: frdD (XBW1_0453).
(9) Fumarate <=> (S)-Malate. (S)-Malate <=> Fumarate + H2O (R01082, EC 4.2.1.2). Catalysed by fumarate hydratase, class II: fumC (XBW1_2065).
(10) (S)-Malate <=> Oxaloacetate. (S)-Malate + NAD+ <=> Oxaloacetate + NADH + H+ (R00342, EC 1.1.1.37). Catalysed by malate dehydrogenase: mdh (XBW1_4434).

Pyruvate oxidation, pyruvate => acetyl-CoA (module M00307, complete in this genome):
(1) Pyruvate + Thiamin diphosphate => 2-(alpha-Hydroxyethyl)thiamine diphosphate. Pyruvate + Thiamin diphosphate <=> 2-(alpha-Hydroxyethyl)thiamine diphosphate + CO2 (R00014, EC 1.2.4.1). Catalysed by pyruvate dehydrogenase E1 component: aceE (XBW1_3891).
(2) 2-(alpha-Hydroxyethyl)thiamine diphosphate + Enzyme N6-(lipoyl)lysine <=> [Dihydrolipoyllysine-residue acetyltransferase] S-acetyldihydrolipoyllysine + Thiamin diphosphate (R03270, EC 1.2.4.1). Catalysed by pyruvate dehydrogenase E1 component: aceE.
(3) [Dihydrolipoyllysine-residue acetyltransferase] S-acetyldihydrolipoyllysine <=> Acetyl-CoA + Enzyme N6-(dihydrolipoyl)lysine. Acetyl-CoA + Enzyme N6-(dihydrolipoyl)lysine <=> CoA + [Dihydrolipoyllysine-residue acetyltransferase] S-acetyldihydrolipoyllysine (R02569, EC 2.3.1.12). Catalysed by pyruvate dehydrogenase E2 component (dihydrolipoyllysine-residue acetyltransferase): aceF (XBW1_3890).
Alternative to steps 1-3: Pyruvate => Acetyl-CoA. Pyruvate + CoA + NAD+ <=> Acetyl-CoA + CO2 + NADH + H+ (R00209, EC 1.2.1.104). Catalysed by pyruvate dehydrogenase E1 component: aceE; dihydrolipoyl dehydrogenase: lpdA; pyruvate dehydrogenase E2 component (dihydrolipoyllysine-residue acetyltransferase): aceF.
(4) Enzyme N6-(dihydrolipoyl)lysine <=> Enzyme N6-(lipoyl)lysine. Reaction R07618 (lpdA), as in step 6 of module M00009.

Further reactions:
Oxaloacetate => Phosphoenolpyruvate. ATP + Oxaloacetate <=> ADP + Phosphoenolpyruvate + CO2 (R00341, EC 4.1.1.49). Catalysed by phosphoenolpyruvate carboxykinase (ATP): pckA (XBW1_0074).

Compounds on the reference map, across all species:
Pyruvate; Acetyl-CoA; 2-Oxoglutarate; Oxaloacetate; Succinate; Thiamin diphosphate; Phosphoenolpyruvate; Succinyl-CoA; Fumarate; (S)-Malate; Citrate; Isocitrate; cis-Aconitate; 2-(alpha-Hydroxyethyl)thiamine diphosphate; Oxalosuccinate; 3-Carboxy-1-hydroxypropyl-ThPP; Enzyme N6-(lipoyl)lysine; Enzyme N6-(dihydrolipoyl)lysine; [Dihydrolipoyllysine-residue succinyltransferase] S-succinyldihydrolipoyllysine; [Dihydrolipoyllysine-residue acetyltransferase] S-acetyldihydrolipoyllysine

Modules complete in this genome:
Citrate cycle, first carbon oxidation, oxaloacetate => 2-oxoglutarate (M00010)
Citrate cycle, second carbon oxidation, 2-oxoglutarate => oxaloacetate (M00011)
Gluconeogenesis, oxaloacetate => fructose-6P (M00003)
Citrate cycle (TCA cycle, Krebs cycle) (M00009)
Pyruvate oxidation, pyruvate => acetyl-CoA (M00307)

Related pathways:
Glycolysis / Gluconeogenesis; Ascorbate and aldarate metabolism; Fatty acid biosynthesis; Fatty acid degradation; Oxidative phosphorylation; Arginine biosynthesis; Alanine, aspartate and glutamate metabolism; Valine, leucine and isoleucine degradation; Tyrosine metabolism; D-Amino acid metabolism; Glyoxylate and dicarboxylate metabolism
